Organism: Ureibacillus acetophenoni. Proteins placed by automatic annotation (unreviewed entries).

Sub-pathway: heme A from heme O
Step 1 of 1: heme a synthase (EC 1.17.99.9). Genes: ctaA (SAMN05877842_101345, A0A285U0N9)
  Fe(II)-heme o + 2 A + H2O = Fe(II)-heme a + 2 AH2 [RHEA:63388]

Pathway: heme A biosynthesis (porphyrin-containing compound metabolism) in Ureibacillus acetophenoni.
